AGORA2 Bifidobacterium adolescentis ERR1203960: Nucleotide interconversion
Organism: Bifidobacterium adolescentis ERR1203960
35 reactions and 18 genes.

1. Adenylate Kinase, EC 2.7.4.3
   AMP + ATP <=> 2 ADP  (cytosol)
   Genes: ERR1203960.contigs.RAST.CDS.434

2. adenylate kinase (Inorganic triphosphate), EC 2.7.4.3
   AMP + triphosphate(5-) <=> ADP + Diphosphate  (cytosol)
   Genes: ERR1203960.contigs.RAST.CDS.434

3. Adenylate Cyclase, EC 4.6.1.1
   ATP => 3,5-cyclic AMP(1-) + Diphosphate  (cytosol)
   Genes: (ERR1203960.contigs.RAST.CDS.811 or ERR1203960.contigs.RAST.CDS.1072 or ERR1203960.contigs.RAST.CDS.1073) or (ERR1203960.contigs.RAST.CDS.1073 or ERR1203960.contigs.RAST.CDS.811 or ERR1203960.contigs.RAST.CDS.1072)

4. ADPribose Diphosphatase, EC 3.6.1.13
   ADPribose + H2O => AMP + 2 H+ + alpha-D-Ribose 5-phosphate  (cytosol)
   Genes: ERR1203960.contigs.RAST.CDS.231 or ERR1203960.contigs.RAST.CDS.1180

5. Adenylosuccinate Synthase, EC 6.3.4.4
   L-aspartate + GTP + IMP => N6-(1,2-Dicarboxyethyl)-AMP + GDP + 2 H+ + phosphate  (cytosol)
   Genes: ERR1203960.contigs.RAST.CDS.831

6. 3, 5-Bisphosphate Nucleotidase, EC 3.1.3.7, 3.1.3.97
   H2O + adenosine 3,5-bismonophosphate(4-) => AMP + phosphate  (cytosol)

7. ATPcytidine 5-Phosphotransferase, EC 2.7.1.213, 2.7.1.48
   ATP + Cytidine => ADP + CMP + H+  (cytosol)
   Genes: ERR1203960.contigs.RAST.CDS.18

8. cytidine kinase (GTP), EC 2.7.1.213, 2.7.1.48
   Cytidine + GTP => CMP + GDP + H+  (cytosol)
   Genes: ERR1203960.contigs.RAST.CDS.18

9. ITPcytidine 5-phosphotransferase, EC 2.7.4.14
   Cytidine + ITP(3-) => CMP + H+ + IDP(3-)  (cytosol)
   Genes: ERR1203960.contigs.RAST.CDS.1320

10. Cytidylate Kinase (CMP), EC 2.7.4.14, 2.7.4.25
   ATP + CMP <=> ADP + CDP  (cytosol)
   Genes: ERR1203960.contigs.RAST.CDS.1320

11. Nucleoside-Diphosphate Kinase (ATP:CDP), EC 2.7.4.6
   ATP + CDP <=> ADP + CTP  (cytosol)

12. dCTP deaminase, EC 3.5.4.13
   CTP + H2O + H+ => Ammonium + UTP  (cytosol)
   Genes: ERR1203960.contigs.RAST.CDS.68

13. CTP Synthase (NH3), EC 6.3.4.2
   ATP + Ammonium + UTP => ADP + CTP + 2 H+ + phosphate  (cytosol)
   Genes: ERR1203960.contigs.RAST.CDS.1212

14. ribonucleoside-triphosphate reductase (CTP), EC 1.17.4.2
   CTP + Reduced thioredoxin => dCTP + H2O + Oxidized thioredoxin  (cytosol)
   Genes: ERR1203960.contigs.RAST.CDS.1858

15. dCTP deaminase, EC 3.5.4.13
   dCTP + H2O + H+ => dUTP + Ammonium  (cytosol)
   Genes: ERR1203960.contigs.RAST.CDS.68

16. UTPcytidine 5-phosphotransferase, EC 2.7.1.48
   Cytidine + UTP => CMP + H+ + UDP  (cytosol)
   Genes: ERR1203960.contigs.RAST.CDS.18

17. Nucleoside-Diphosphate Kinase (ATP:UDP), EC 2.7.4.6
   ATP + UDP <=> ADP + UTP  (cytosol)

18. ribonucleoside-triphosphate reductase (UTP), EC 1.17.4.2
   Reduced thioredoxin + UTP => dUTP + H2O + Oxidized thioredoxin  (cytosol)
   Genes: ERR1203960.contigs.RAST.CDS.1858

19. Cytidylate Kinase (dCMP), EC 2.7.4.13, 2.7.4.14, 2.7.4.25
   ATP + dCMP <=> ADP + dCDP  (cytosol)
   Genes: ERR1203960.contigs.RAST.CDS.1320

20. Deoxyguanylate Kinase (dGMP:ATP), EC 2.7.4.12, 2.7.4.13, 2.7.4.8
   ATP + dGMP <=> ADP + dGDP  (cytosol)
   Genes: ERR1203960.contigs.RAST.CDS.662

21. Guanosine ribohydrolase, EC 3.2.2.1
   Guanosine + H2O => Guanine + D-ribose  (cytosol)
   Genes: ERR1203960.contigs.RAST.CDS.271 or ERR1203960.contigs.RAST.CDS.1786

22. IMP Dehydrogenase, EC 1.1.1.205
   H2O + IMP + NAD+ => H+ + NADH + Xanthosine 5-phosphate  (cytosol)
   Genes: ERR1203960.contigs.RAST.CDS.550

23. GMP Synthase, EC 6.3.5.2
   ATP + L-glutamine + H2O + Xanthosine 5-phosphate => AMP + L-glutamate + GMP + 2 H+ + Diphosphate  (cytosol)

24. Guanylate Kinase (GMP:ATP), EC 2.7.4.8
   ATP + GMP <=> ADP + GDP  (cytosol)
   Genes: ERR1203960.contigs.RAST.CDS.662

25. guanylate kinase (GMPdATP), EC 2.7.4.8
   dATP + GMP <=> dADP + GDP  (cytosol)
   Genes: ERR1203960.contigs.RAST.CDS.662

26. ATP:AMP Phosphotransferase Ec:2.7.4.11
   ATP + dAMP(2-) <=> ADP + dADP  (cytosol)
   Genes: ERR1203960.contigs.RAST.CDS.434

27. Inosine hydrolase, EC 3.2.2.8
   H2O + Inosine => Hypoxanthine + D-ribose  (cytosol)
   Genes: ERR1203960.contigs.RAST.CDS.1786 or ERR1203960.contigs.RAST.CDS.271

28. Nucleoside-Diphosphate Kinase (ATP:GDP), EC 2.7.4.6
   ATP + GDP <=> ADP + GTP  (cytosol)

29. ribonucleoside-triphosphate reductase (ATP), EC 1.17.4.2
   ATP + Reduced thioredoxin => dATP + H2O + Oxidized thioredoxin  (cytosol)
   Genes: ERR1203960.contigs.RAST.CDS.1858

30. ribonucleoside-triphosphate reductase (GTP), EC 1.17.4.2
   GTP + Reduced thioredoxin => dGTP + H2O + Oxidized thioredoxin  (cytosol)
   Genes: ERR1203960.contigs.RAST.CDS.1858

31. Thymidylate Synthase, EC 2.1.1.45
   dUMP + 5,10-Methylenetetrahydrofolate => 7,8-Dihydrofolate + dTMP  (cytosol)
   Genes: ERR1203960.contigs.RAST.CDS.481

32. DTMP Kinase, EC 2.7.4.12, 2.7.4.13, 2.7.4.9
   ATP + dTMP => ADP + dTDP  (cytosol)
   Genes: ERR1203960.contigs.RAST.CDS.964

33. Nucleoside-Diphosphate Kinase (ATP:dTDP), EC 2.7.4.6
   ATP + dTDP <=> ADP + dTTP  (cytosol)

34. UMP Kinase, EC 2.7.4.14, 2.7.4.22, 2.7.4.4
   ATP + UMP <=> ADP + UDP  (cytosol)

35. Xanthosine hydrolase, EC 3.2.2.8
   H2O + xanthosine => D-ribose + Xanthine  (cytosol)
   Genes: ERR1203960.contigs.RAST.CDS.1786 or ERR1203960.contigs.RAST.CDS.271

Genes: ERR1203960.contigs.RAST.CDS.434, ERR1203960.contigs.RAST.CDS.811, ERR1203960.contigs.RAST.CDS.1072, ERR1203960.contigs.RAST.CDS.1073, ERR1203960.contigs.RAST.CDS.231, ERR1203960.contigs.RAST.CDS.1180, ERR1203960.contigs.RAST.CDS.831, ERR1203960.contigs.RAST.CDS.1212, ERR1203960.contigs.RAST.CDS.18, ERR1203960.contigs.RAST.CDS.1320, ERR1203960.contigs.RAST.CDS.68, ERR1203960.contigs.RAST.CDS.662, ERR1203960.contigs.RAST.CDS.964, ERR1203960.contigs.RAST.CDS.271, ERR1203960.contigs.RAST.CDS.1786, ERR1203960.contigs.RAST.CDS.550, ERR1203960.contigs.RAST.CDS.1858, ERR1203960.contigs.RAST.CDS.481